# Glycosphingolipid biosynthesis - globo and isoglobo series - Anoplophora glabripennis (Asian longhorned beetle)
KEGG pathway agb00603
Organism: Anoplophora glabripennis (Asian longhorned beetle) (Eukaryotes > Animals > Insects > Coleoptera)
Genes are placed on KEGG's reference pathway by orthology. The organism may not use every step.
Class: Metabolism > Glycan biosynthesis and metabolism

## Reactions
* Lactosylceramide => Globotriaosylceramide. UDP-D-galactose + Lactosylceramide <=> UDP + Globotriaosylceramide (R05960, EC 2.4.1.228). Catalysed by lactosylceramide 4-alpha-galactosyltransferase: 108914028.
* Globoside => Globotriaosylceramide. H2O + Globoside <=> N-Acetyl-D-galactosamine + Globotriaosylceramide (R05963, EC 3.2.1.52). Catalysed by hexosaminidase: Hexo2 (108905227), 108917508, Hexo1 (108917736).
* Galactosylgloboside => Globo-H. GDP-L-fucose + Galactosylgloboside <=> GDP + Globo-H (R05968, EC 2.4.1.69). Catalysed by galactoside 2-L-fucosyltransferase 1/2: 108917833.
* Forssman antigen => Globoside. H2O + Forssman antigen <=> N-Acetyl-D-galactosamine + Globoside (R05966, EC 3.2.1.49). Catalysed by alpha-N-acetylgalactosaminidase: 108903557.
* Globoside => IV4-alpha-Gal-Gb4Cer. UDP-D-galactose + Globoside <=> UDP + IV4-alpha-Gal-Gb4Cer (R11376, EC 2.4.1.228). Catalysed by lactosylceramide 4-alpha-galactosyltransferase: 108914028.
* NORint => NOR2 antigen. UDP-D-galactose + NORint <=> UDP + NOR2 antigen (R11377, EC 2.4.1.228). Catalysed by lactosylceramide 4-alpha-galactosyltransferase: 108914028.
